L-serine biosynthesis in Planktothrix serta PCC 8927

Class: Amino-acid biosynthesis. Proteins placed by automatic annotation (unreviewed entries).

Sub-pathway: L-serine from 3-phospho-D-glycerate
Step 1 of 3: phosphoglycerate dehydrogenase (EC 1.1.1.95); 2-oxoglutarate reductase (EC 1.1.1.399). Genes: serA (PL8927_610050, A0A7Z9BNN7)
  (2R)-3-phosphoglycerate + NAD(+) = 3-phosphooxypyruvate + NADH + H(+) [RHEA:12641]
  (R)-2-hydroxyglutarate + NAD(+) = 2-oxoglutarate + NADH + H(+) [RHEA:49612]
